GDP-alpha-D-mannose biosynthesis in Sphingobium herbicidovorans NBRC 16415

Class: Nucleotide-sugar biosynthesis. Proteins placed by automatic annotation (unreviewed entries).

Other members. Genes: BV98_002129 (A0A086P9K3), BV98_001742 (A0A086PAX0)
